Pathway: Carbon fixation pathways in prokaryotes - Cellulophaga baltica NN016038
KEGG pathway cbal00720
Organism: Cellulophaga baltica NN016038 (Prokaryotes > Bacteria > Bacteroidota > Cellulophaga)
Derived from the reference map by orthology, which does not show that the pathway is active here.
Class: Metabolism > Energy metabolism

Carbon fixation is an important pathway for autotrophs living in various environments. Plants and cyanobacteria fix CO2 as organic compounds using solar energy mainly by the reductive pentose phosphate cycle (also called Calvin cycle, Calvin-Benson cycle, or Calvin-Benson-Bassham cycle). There are, at least, five additional carbon fixation pathways known to exist in autotrophic bacteria and archaea, which differ in reducing compounds, energy source, and oxygen sensitivity of enzymes. (i) The reductive citric acid cycle (Arnon-Buchanan cycle) is found in microaerophiles and anaerobes, such as green sulfur bacteria. In one complete turn of this cycle, four molecules of CO2 are fixed by the enzymes that are sensitive to oxygen, resulting in the production of one molecule of oxaloacetate, which is itself an intermediate of the cycle. (ii) The reductive acetyl-CoA pathway (Wood-Ljungdahl pathway) is found in strictly anaerobic bacteria and archaea (Proteobacteria, Planctomycetes, Spirochaetes, and Euryarchaeota), some of which are methane-forming. A bifunctional enzyme, carbon monoxide dehydrogenase/acetyl-CoA synthase, catalyzes the reactions from CO2 to CO and from CO2 to a methyl group, and then to generate acetyl-CoA. (iii) The 3-hydroxypropionate bicycle is found in some green non-sulphur bacteria of the family Chloroflexaceae. In one complete turn of this bicycle, three molecules of bicarbonate are converted into one molecule of pyruvate. In addition, this bicycle provides the secondary benefit of useful intermediates for biosynthesis: acetyl-CoA, glyoxylate, and succinyl-CoA. (iv) The hydroxypropionate-hydroxybutyrate cycle is found in aerobic Crenarchaeota, Acidianus, Metallosphaera, and Sulfolobales. Some of the intermediates and the carboxylation reactions are the same as in the 3-hydroxypropionate bicycle. One complete turn of this cycle generates two molecules of acetyl-CoA, one of which is reutilized in the the cycle and the other is removed for cell material biosynthesis. (v) The dicarboxylate-hydroxybutyrate cycle was named after its intermediates: succinate (a kind of dicarboxylate) and hydroxybutyrate. This cycle has been found only in Ignicoccus hospitals, a strictly anaerobic hyperthermophilic archaea. Recent genome study suggests that this cycle may exist in Desulfurococcales (to which Ignicoccus belongs) and Thermoproteales (a taxon close to the origin of archaea). The first half of the cycle, from acetyl-CoA to succinate-CoA, corresponds to the reductive citric acid cycle and the latter half of the cycle, from succinate-CoA to two molecules of acetyl-CoA, corresponds to the hydroxypropionate-hydroxybutyrate cycle.

Phosphate acetyltransferase-acetate kinase pathway, acetyl-CoA => acetate (module M00579, complete in this genome)
1) Acetyl-CoA <=> Acetyl phosphate. Acetyl-CoA + Orthophosphate <=> CoA + Acetyl phosphate (R00230, EC 2.3.1.8). Catalysed by phosphate acetyltransferase: M667_11830.
2) Acetyl phosphate <=> Acetate. ATP + Acetate <=> ADP + Acetyl phosphate (R00315, EC 2.7.2.1). Catalysed by acetate kinase: M667_11825.

Reductive citrate cycle (Arnon-Buchanan cycle) (module M00173, partly present)
1) Acetyl-CoA => Pyruvate. Reaction R01196 or R10866. No gene is listed for this step.
2) Pyruvate => Phosphoenolpyruvate. Reaction R00199 or R00206. No gene is listed for this step.
3) Phosphoenolpyruvate => Oxaloacetate. Orthophosphate + Oxaloacetate <=> H2O + Phosphoenolpyruvate + CO2 (R00345, EC 4.1.1.31). Catalysed by phosphoenolpyruvate carboxylase: M667_09065.
  Alternative to steps 2-3: Pyruvate => Oxaloacetate. ATP + Pyruvate + HCO3- <=> ADP + Orthophosphate + Oxaloacetate (R00344, EC 6.4.1.1). Catalysed by pyruvate carboxylase: M667_09060.
4) Oxaloacetate => (S)-Malate. (S)-Malate + NAD+ <=> Oxaloacetate + NADH + H+ (R00342, EC 1.1.1.37). Catalysed by malate dehydrogenase: M667_00430.
5) (S)-Malate <=> Fumarate. (S)-Malate <=> Fumarate + H2O (R01082, EC 4.2.1.2). Catalysed by fumarate hydratase, class II: fumC (M667_13925).
6) Fumarate <=> Succinate. Quinone + Succinate <=> Hydroquinone + Fumarate (R02164, EC 1.3.5.1). Catalysed by succinate dehydrogenase flavoprotein subunit: sdhA (M667_05635); succinate dehydrogenase iron-sulfur subunit: M667_05630; succinate dehydrogenase cytochrome b subunit: M667_05640.
7) Succinate => Succinyl-CoA. ATP + Succinate + CoA <=> ADP + Orthophosphate + Succinyl-CoA (R00405, EC 6.2.1.5). Catalysed by succinyl-CoA synthetase alpha subunit: M667_17170; succinyl-CoA synthetase beta subunit: sucC (M667_19095).
8) Succinyl-CoA => 2-Oxoglutarate. Reaction R01197. No gene is listed for this step.
9) 2-Oxoglutarate => Isocitrate. Isocitrate + NADP+ <=> 2-Oxoglutarate + CO2 + NADPH + H+ (R00267, EC 1.1.1.42). Catalysed by isocitrate dehydrogenase: M667_17830.
10) Isocitrate => cis-Aconitate. Isocitrate <=> cis-Aconitate + H2O (R01900, EC 4.2.1.3). Catalysed by aconitate hydratase: M667_09565; aconitate hydratase 2 / 2-methylisocitrate dehydratase: M667_09560.
11) cis-Aconitate => Citrate. Citrate <=> cis-Aconitate + H2O (R01325, EC 4.2.1.3). Catalysed by aconitate hydratase: M667_09565; aconitate hydratase 2 / 2-methylisocitrate dehydratase: M667_09560.
12) Citrate => (3S)-Citryl-CoA. Reaction R01322. No gene is listed for this step.
13) (3S)-Citryl-CoA => Oxaloacetate + Acetyl-CoA. Reaction R00354. No gene is listed for this step.

Further reactions
  Acetyl-CoA => Malonyl-CoA. ATP + Acetyl-CoA + HCO3- <=> ADP + Orthophosphate + Malonyl-CoA (R00742, EC 6.4.1.2). Catalysed by acetyl-CoA carboxylase, biotin carboxylase subunit: M667_04430; acetyl-CoA carboxylase carboxyl transferase subunit alpha: M667_10045; acetyl-CoA carboxylase carboxyl transferase subunit beta: M667_08595; acetyl-CoA carboxylase biotin carboxyl carrier protein: M667_04435.
  (S)-Methylmalonyl-CoA => (R)-Methylmalonyl-CoA. (R)-Methylmalonyl-CoA <=> (S)-Methylmalonyl-CoA (R02765, EC 5.1.99.1). Catalysed by methylmalonyl-CoA/ethylmalonyl-CoA epimerase: M667_04780.
  (R)-Methylmalonyl-CoA <=> Succinyl-CoA (R00833, EC 5.4.99.2). Catalysed by methylmalonyl-CoA mutase: M667_11090, M667_11095.
  Acetoacetyl-CoA => Acetyl-CoA. 2 Acetyl-CoA <=> CoA + Acetoacetyl-CoA (R00238, EC 2.3.1.9). Catalysed by acetyl-CoA C-acetyltransferase: M667_11620.
  10-Formyltetrahydrofolate => 5,10-Methenyltetrahydrofolate. 5,10-Methenyltetrahydrofolate + H2O <=> 10-Formyltetrahydrofolate + H+ (R01655, EC 3.5.4.9). Catalysed by methylenetetrahydrofolate dehydrogenase (NADP+) / methenyltetrahydrofolate cyclohydrolase: M667_00820.
  5,10-Methenyltetrahydrofolate => 5,10-Methylenetetrahydrofolate. 5,10-Methylenetetrahydrofolate + NADP+ <=> 5,10-Methenyltetrahydrofolate + NADPH (R01220, EC 1.5.1.5). Catalysed by methylenetetrahydrofolate dehydrogenase (NADP+) / methenyltetrahydrofolate cyclohydrolase: M667_00820.
  5,10-Methylenetetrahydrofolate => 5-Methyltetrahydrofolate. 5-Methyltetrahydrofolate + NAD+ <=> 5,10-Methylenetetrahydrofolate + NADH + H+ (R07168, EC 1.5.1.54). Catalysed by methylenetetrahydrofolate reductase (NADH): M667_08175.
  Acetate => Acetyl-CoA. ATP + Acetate + CoA <=> AMP + Diphosphate + Acetyl-CoA (R00235, EC 6.2.1.1). Catalysed by acetyl-CoA synthetase: M667_13105, M667_00595.

Modules complete in this genome
  Phosphate acetyltransferase-acetate kinase pathway, acetyl-CoA => acetate (M00579)
